Pathway: Pyruvate metabolism - Cellulosilyticum lentocellum
KEGG pathway cle00620
Organism: Cellulosilyticum lentocellum (Prokaryotes > Bacteria > Clostridia > Cellulosilyticum)
Derived from the reference map by orthology, which does not show that the pathway is active here.
Class: Metabolism > Carbohydrate metabolism

Phosphate acetyltransferase-acetate kinase pathway, acetyl-CoA => acetate (module M00579, complete in this genome)
1) Acetyl-CoA <=> Acetyl phosphate. Acetyl-CoA + Orthophosphate <=> CoA + Acetyl phosphate (R00230, EC 2.3.1.8). Catalysed by phosphate acetyltransferase: Clole_2316.
2) Acetyl phosphate <=> Acetate. ATP + Acetate <=> ADP + Acetyl phosphate (R00315, EC 2.7.2.1). Catalysed by acetate kinase: Clole_2315.

Further reactions
Pyruvate <=> Acetyl-CoA. 2 Reduced ferredoxin + Acetyl-CoA + CO2 + 2 H+ <=> 2 Oxidized ferredoxin + Pyruvate + CoA (R01196, EC 1.2.7.1). Catalysed by pyruvate ferredoxin oxidoreductase alpha subunit: Clole_4160; pyruvate ferredoxin oxidoreductase beta subunit: Clole_4159; pyruvate ferredoxin oxidoreductase delta subunit: Clole_4161; pyruvate ferredoxin oxidoreductase gamma subunit: Clole_4162; pyruvate-ferredoxin/flavodoxin oxidoreductase: Clole_2027, Clole_1006, Clole_1004.
Pyruvate <=> Acetyl-CoA. Pyruvate + CoA + Oxidized flavodoxin <=> Acetyl-CoA + CO2 + Reduced flavodoxin (R10866, EC 1.2.8.1). Catalysed by pyruvate-ferredoxin/flavodoxin oxidoreductase: Clole_2027, Clole_1006, Clole_1004.
Pyruvate <=> Phosphoenolpyruvate. ATP + Pyruvate + Orthophosphate <=> AMP + Phosphoenolpyruvate + Diphosphate (R00206, EC 2.7.9.1). Catalysed by pyruvate, orthophosphate dikinase: Clole_2358.
Phosphoenolpyruvate => Pyruvate. ATP + Pyruvate <=> ADP + Phosphoenolpyruvate (R00200, EC 2.7.1.40). Catalysed by pyruvate kinase: Clole_2251, Clole_1021, Clole_2583.
Acetyl-CoA + Formate <=> Pyruvate. Acetyl-CoA + Formate <=> CoA + Pyruvate (R00212, EC 2.3.1.54). Catalysed by formate C-acetyltransferase: Clole_0907, Clole_2255, Clole_1081.
Acetyl-CoA => (R)-2-Hydroxybutane-1,2,4-tricarboxylate. Acetyl-CoA + H2O + 2-Oxoglutarate <=> (R)-2-Hydroxybutane-1,2,4-tricarboxylate + CoA (R00271, EC 2.3.3.14). Catalysed by homocitrate synthase NifV: Clole_0461, Clole_0460.
(S)-Malate <=> Pyruvate. (S)-Malate + NAD+ <=> Pyruvate + CO2 + NADH + H+ (R00214, EC 1.1.1.38). Catalysed by malate dehydrogenase (oxaloacetate-decarboxylating): Clole_1048.
Acetyl-CoA => Malonyl-CoA. ATP + Acetyl-CoA + HCO3- <=> ADP + Orthophosphate + Malonyl-CoA (R00742, EC 6.4.1.2). Catalysed by acetyl-CoA carboxylase, biotin carboxylase subunit: Clole_3047; acetyl-CoA carboxylase carboxyl transferase subunit alpha: Clole_3045; acetyl-CoA carboxylase carboxyl transferase subunit beta: Clole_3046; acetyl-CoA carboxylase biotin carboxyl carrier protein: Clole_3049.
Acetyl-CoA => alpha-Isopropylmalate. alpha-Isopropylmalate + CoA <=> Acetyl-CoA + 3-Methyl-2-oxobutanoic acid + H2O (R01213, EC 2.3.3.13). Catalysed by 2-isopropylmalate synthase: Clole_0110, Clole_2855, Clole_2856.
(R)-Lactate <=> Pyruvate. (R)-Lactate + NAD+ <=> Pyruvate + NADH + H+ (R00704, EC 1.1.1.28). Catalysed by D-lactate dehydrogenase: Clole_2223.
(R)-Lactate => Pyruvate. (R)-Lactate + 2 NAD+ + 2 Reduced ferredoxin <=> Pyruvate + 2 NADH + 2 Oxidized ferredoxin (R13049, EC 1.1.1.436). Catalysed by lactate dehydrogenase (NAD+,ferredoxin) subunit LctD: Clole_4165.
Oxaloacetate <=> Phosphoenolpyruvate. ATP + Oxaloacetate <=> ADP + Phosphoenolpyruvate + CO2 (R00341, EC 4.1.1.49). Catalysed by phosphoenolpyruvate carboxykinase (ATP): Clole_0617.
Phosphoenolpyruvate => Pyruvate. Nucleoside triphosphate + Pyruvate <=> NDP + Phosphoenolpyruvate (R02320, EC 2.7.1.40). Catalysed by pyruvate kinase: Clole_2251, Clole_1021, Clole_2583.
Oxaloacetate => Pyruvate. Oxaloacetate + 2 Sodium cation <=> Pyruvate + CO2 + 2 Sodium cation (R12212, EC 7.2.4.2). Catalysed by oxaloacetate decarboxylase (Na+ extruding) subunit alpha: Clole_2266; carboxybiotin decarboxylase: Clole_2003, Clole_2267.
(S)-Malate <=> Fumarate. (S)-Malate <=> Fumarate + H2O (R01082, EC 4.2.1.2). Catalysed by fumarate hydratase subunit alpha: Clole_0768; fumarate hydratase subunit beta: Clole_0769.
(S)-Lactate <=> Pyruvate. (S)-Lactate + NAD+ <=> Pyruvate + NADH + H+ (R00703, EC 1.1.1.27). Catalysed by L-lactate dehydrogenase: Clole_1690.
(S)-Lactate => Pyruvate. (S)-Lactate + 2 NAD+ + 2 Reduced ferredoxin <=> Pyruvate + 2 NADH + 2 Oxidized ferredoxin (R13050, EC 1.1.1.436). Catalysed by lactate dehydrogenase (NAD+,ferredoxin) subunit LctD: Clole_4165.
Acetaldehyde <=> Acetyl-CoA. Acetaldehyde + CoA + NAD+ <=> Acetyl-CoA + NADH + H+ (R00228, EC 1.2.1.10). Catalysed by acetaldehyde dehydrogenase (acetylating): Clole_4088; acetaldehyde dehydrogenase / alcohol dehydrogenase: Clole_0779, Clole_3867.
Acetaldehyde <=> Acetate. Acetaldehyde + NAD+ + H2O <=> Acetate + NADH + H+ (R00710, EC 1.2.1.3). Catalysed by aldehyde dehydrogenase (NAD+): Clole_2175.
Ethanol <=> Acetaldehyde. Ethanol + NAD+ <=> Acetaldehyde + NADH + H+ (R00754, EC 1.1.1.1). Catalysed by acetaldehyde dehydrogenase / alcohol dehydrogenase: Clole_0779, Clole_3867.
(R)-S-Lactoylglutathione => (R)-Lactate. (R)-S-Lactoylglutathione + H2O <=> Glutathione + (R)-Lactate (R01736, EC 3.1.2.6). Catalysed by hydroxyacylglutathione hydrolase: Clole_2542, Clole_4014.
(R)-S-Lactoylglutathione <=> Methylglyoxal. (R)-S-Lactoylglutathione <=> Glutathione + Methylglyoxal (R02530, EC 4.4.1.5). Catalysed by lactoylglutathione lyase: Clole_3434, Clole_1251, Clole_4003, Clole_2373.

Modules complete in this genome
Phosphate acetyltransferase-acetate kinase pathway, acetyl-CoA => acetate (M00579)
Pyruvate oxidation, pyruvate => acetyl-CoA (M00307)
